Organism: Marchantia polymorpha
Source: MapMan bin assignment (PLAZA 5.0)

Genes assigned to this bin (1):
- Mapoly0055s0049

MapMan bin: Carbohydrate metabolism > starch metabolism > biosynthesis > starch synthase activities > starch synthase (SSIII)
Identifier: 3.2.2.4.3
Parent bin: Carbohydrate metabolism > starch metabolism > biosynthesis > starch synthase activities
